# Homologous recombination - Methanobrevibacter ruminantium
KEGG pathway mru03440
Organism: Methanobrevibacter ruminantium (Prokaryotes > Archaea > Methanobacteriota > Methanobrevibacter)
Derived from the reference map by orthology, which does not show that the pathway is active here.
Class: Genetic Information Processing > Replication and repair

Genes
- recJ1 (mru_2097): ssDNA exonuclease RecJ1 [K07462; EC 3.1.-.-]
- recJ2 (mru_1547): ssDNA exonuclease RecJ2 [K07462; EC 3.1.-.-]
- mru_0073: transcriptional regulator [K03655; EC 5.6.2.4]
- mru_0770: exonuclease [K02342; EC 2.7.7.7]
- mru_0114: replication factor A [K07466]
